# Cytokine-cytokine receptor interaction - Anomalospiza imberbis (cuckoo-finch)
KEGG pathway aib04060
Organism: Anomalospiza imberbis (cuckoo-finch) (Eukaryotes > Animals > Birds > Passeriformes)
Genes are placed on KEGG's reference pathway by orthology. The organism may not use every step.
Only part of this genome's gene assignments is listed here.
Class: Environmental Information Processing > Signaling molecules and interaction

Interactions and regulation (reference wiring, genes placed by orthology):
IL6 activates the complex of IL6ST + IL6R.
137472782 [IL8] activates 137477600 [CXCR2].
IL12B/137473245 [IL12B] activates IL12RB2.
IFNG activates the complex of IFNGR2 + IFNGR1.
TGFB2 is linked to TGFBR2/137476897 [TGFBR2] (relation type not given).
TGFB3 is linked to TGFBR2/137476897 [TGFBR2] and the complex of ACVRL1 + TGFBR2/137476897 [TGFBR2] (relation type not given).
GDF15 is linked to TGFBR2/137476897 [TGFBR2] (relation type not given).
137478061 [BMP2] activates the complex of BMPR1A + ACVR2A, the complex of BMPR1A + ACVR2B, the complex of BMPR1A + BMPR2, the complex of ACVR2A + BMPR1B, the complex of BMPR1B + ACVR2B and the complex of BMPR2 + BMPR1B.
BMP4 activates the complex of BMPR1A + ACVR2A, the complex of BMPR1A + ACVR2B, the complex of BMPR1A + BMPR2, the complex of ACVR2A + BMPR1B, the complex of BMPR1B + ACVR2B and the complex of BMPR2 + BMPR1B.
GDF5 activates the complex of BMPR1A + ACVR2A, the complex of BMPR1A + ACVR2B, the complex of BMPR1A + BMPR2, the complex of ACVR2A + BMPR1B, the complex of BMPR1B + ACVR2B and the complex of BMPR2 + BMPR1B.
GDF6 activates the complex of BMPR1A + ACVR2A, the complex of BMPR1A + ACVR2B, the complex of BMPR1A + BMPR2, the complex of ACVR2A + BMPR1B, the complex of BMPR1B + ACVR2B and the complex of BMPR2 + BMPR1B.
137485533 [CCL5] activates 137482613 [CCR5].
IL15 activates IL2RB.
EBI3 activates IL6ST.
137463233 [IL1B] activates the complex of IL1RAP + 137468545 [IL1R1] and IL1R2.
TNFSF15 activates TNFRSF25.
GDF2 is linked to the complex of ACVRL1 + ACVR2A and the complex of ACVRL1 + BMPR2 (relation type not given).
INHA is linked to ACVR2A and ACVR2B (relation type not given).
BMP3 is linked to ACVR2B (relation type not given).
GDF7 activates the complex of BMPR1A + ACVR2A, the complex of BMPR1A + ACVR2B, the complex of BMPR1A + BMPR2, the complex of ACVR2A + BMPR1B, the complex of BMPR1B + ACVR2B and the complex of BMPR2 + BMPR1B.
CNTF activates the complex of CNTFR + IL6ST.
LIF activates IL6ST.
IL18 activates IL18RAP.
EDA activates EDAR.
NGF activates NGFR.
GDF10 is linked to the complex of ACVR1B + ACVR2A (relation type not given).
GDF11 is linked to ACVR2A, ACVR2B, the complex of ACVR1B + ACVR2A and the complex of ACVR1B + ACVR2B (relation type not given).
TNFSF11 activates TNFRSF11B and TNFRSF11A.
INHBA is linked to the complex of ACVR1B + ACVR2A and the complex of ACVR1B + ACVR2B (relation type not given).
NODAL is linked to the complex of ACVR1B + ACVR2A, the complex of ACVR1B + ACVR2B, the complex of ACVR1C + ACVR2A and the complex of ACVR1C + ACVR2B (relation type not given).
MSTN activates ACVR2B and the complex of ACVR1B + ACVR2B.
BMP5 activates ACVR2A, ACVR2B, BMPR2, the complex of BMPR1A + ACVR2A, the complex of BMPR1A + ACVR2B, the complex of BMPR1A + BMPR2, the complex of BMPR1B + ACVR2A, the complex of BMPR1B + ACVR2B and the complex of BMPR2 + BMPR1B.
BMP6 activates ACVR2A, ACVR2B, BMPR2, the complex of BMPR1A + ACVR2A, the complex of BMPR1A + ACVR2B, the complex of BMPR1A + BMPR2, the complex of BMPR1B + ACVR2A, the complex of BMPR1B + ACVR2B and the complex of BMPR2 + BMPR1B.
BMP7 activates ACVR2A, ACVR2B, BMPR2, the complex of BMPR1A + ACVR2A, the complex of BMPR1A + ACVR2B, the complex of BMPR1A + BMPR2, the complex of BMPR1B + ACVR2A, the complex of BMPR1B + ACVR2B and the complex of BMPR2 + BMPR1B.
137462464 [BMP8] activates ACVR2A, ACVR2B, BMPR2, the complex of BMPR1A + ACVR2A, the complex of BMPR1A + ACVR2B, the complex of BMPR1A + BMPR2, the complex of BMPR1B + ACVR2A, the complex of BMPR1B + ACVR2B and the complex of BMPR2 + BMPR1B.
IL10 activates the complex of IL10RB + IL10RA.
137471963 [IL17F] activates the complex of IL17RA + IL17RC.
GDF9 is linked to the complex of ACVR1B + BMPR2 (relation type not given).
CCL28 activates CCR10.
137481316 [CX3CL1] activates CX3CR1.
PRL activates PRLR.
137462674 [IL20] activates the complex of IL20RA + IL20RB and IL20RB.
IL22 activates IL10RB.
IL26 activates the complex of IL20RA + IL10RB.
IL16 activates CD4.
TNFSF13B activates TNFRSF17, TNFRSF13B and TNFRSF13C.
AMH is linked to AMHR2 and the complex of BMPR1A + AMHR2 (relation type not given).
LEP activates LEPR.
IL34 activates CSF1R.
CSF1 activates CSF1R.

Genes:
NGF (137462585): nerve growth factor, beta [K02582]
NGFR (137486593): tumor necrosis factor receptor superfamily member 16 [K02583]
TNFRSF1A (137469309): tumor necrosis factor receptor superfamily member 1A [K03158]
CD40 (137484084): tumor necrosis factor receptor superfamily member 5 [K03160]
137482613: C-C chemokine receptor type 5 [K04180]
CCR6 (137471125): C-C chemokine receptor type 6 [K04181]
CCR7 (137486688): C-C chemokine receptor type 7 [K04182]
CCR10 (137486832): C-C chemokine receptor type 10 [K04185]
ACKR4 (137482679): atypical chemokine receptor 4 [K04186]
CXCR4 (137476830): C-X-C chemokine receptor type 4 [K04189]
CX3CR1 (137482420): CX3C chemokine receptor 1 [K04192]
ACKR3 (137477485): C-X-C chemokine receptor type 7 (atypical chemokine receptor 3) [K04304]
137468545: interleukin 1 receptor type I [K04386]
IL1R2 (137468557): interleukin 1 receptor type II [K04387]
137476897: TGF-beta receptor type-2 [K04388; EC 2.7.11.30]
TGFBR2 (137483286): TGF-beta receptor type-2 [K04388; EC 2.7.11.30]
FASLG (137478951): tumor necrosis factor ligand superfamily member 6 [K04389]
137463233: interleukin 1 beta [K04519]
BMP4 (137475100): bone morphogenetic protein 4 [K04662]
BMP5 (137470405): bone morphogenetic protein 5 [K04663]
GDF5 (137483955): growth differentiation factor 5 [K04664]
AMH (137463144): anti-mullerian hormone [K04665]
NODAL (137463464): nodal [K04666]
INHBA (137480727): inhibin beta A chain [K04667]
ACVR2A (137476779): activin receptor type-2A [K04670; EC 2.7.11.30]
BMPR2 (137477284): bone morphogenetic protein receptor type-2 [K04671; EC 2.7.11.30]
AMHR2 (137486893): anti-mullerian hormone receptor type-2 [K04672; EC 2.7.11.30]
BMPR1A (137477881): bone morphogenetic protein receptor type-1A [K04673; EC 2.7.11.30]
IFNG (137474984): interferon gamma [K04687]
TNFSF10 (137479748): tumor necrosis factor ligand superfamily member 10 [K04721]
IL1RAP (137479938): interleukin 1 receptor accessory protein [K04723]
CSF2RB (137474518): cytokine receptor common subunit beta [K04738]
137477600: C-X-C chemokine receptor type 2 [K05050]
IL6R (137463782): interleukin 6 receptor [K05055]
IL11RA (137465321): interleukin 11 receptor alpha [K05056]
137464360: oncostatin M receptor [K05057]
CNTFR (137464982): ciliary neurotrophic factor receptor [K05059]
IL6ST (137465293): interleukin 6 signal transducer [K05060]
CSF3R (137462442): granulocyte colony-stimulating factor receptor [K05061]
LEPR (137478853): leptin receptor [K05062]
IL12RB2 (137478999): interleukin 12 receptor beta-2 [K05064]
IL5RA (137480884): interleukin 5 receptor alpha [K05067]
IL2RA (137473611): interleukin 2 receptor alpha [K05068]
IL2RB (137474531): interleukin 2 receptor beta [K05069]
IL4R (137483916): interleukin 4 receptor [K05071]
IL21R (137483922): interleukin 21 receptor [K05075]
IL13RA1 (137482462): interleukin 13 receptor alpha-1 [K05076]
IL13RA2 (137482778): interleukin 13 receptor alpha-2 [K05077]
CRLF2 (137469662): thymic stromal-derived lymphopoietin receptor [K05078]
GHR (137464714): growth hormone receptor [K05080]
PRLR (137465125): prolactin receptor [K05081]
MPL (137478912): thrombopoietin receptor [K05082]
CSF1R (137483099): macrophage colony-stimulating factor 1 receptor [K05090; EC 2.7.10.1]
IFNAR2 (137468103): interferon receptor 2 [K05131]
IFNGR1 (137470970): interferon gamma receptor 1 [K05132]
IFNGR2 (137468066): interferon gamma receptor 2 [K05133]
IL10RA (137462030): interleukin 10 receptor alpha [K05134]
IL10RB (137467996): interleukin 10 receptor beta [K05135]
IL20RA (137470951): interleukin 20 receptor alpha [K05136]
IL20RB (137483525): interleukin 20 receptor beta [K05137]
137487162: tumor necrosis factor receptor superfamily member 1B [K05141]
TNFRSF4 (137487165): tumor necrosis factor receptor superfamily member 4 [K05142]
TNFRSF8 (137461714): tumor necrosis factor receptor superfamily member 8 [K05145]
TNFRSF11A (137478156): tumor necrosis factor receptor superfamily member 11A [K05147]
TNFRSF11B (137469549): tumor necrosis factor receptor superfamily member 11B [K05148]
TNFRSF13B (137483374): tumor necrosis factor receptor superfamily member 13B [K05150]
TNFRSF13C (137474637): tumor necrosis factor receptor superfamily member 13C [K05151]
TNFRSF17 (137483595): tumor necrosis factor receptor superfamily member 17 [K05153]
TNFRSF18 (137487166): tumor necrosis factor receptor superfamily member 18 [K05154]
TNFRSF19 (137468990): tumor necrosis factor receptor superfamily member 19 [K05155]
RELT (137468582): tumor necrosis factor receptor superfamily member 19-like [K05156]
TNFRSF25 (137461915): tumor necrosis factor receptor superfamily member 25 [K05160]
EDAR (137468476): tumor necrosis factor receptor superfamily member EDAR [K05162]
IL17RA (137474840): interleukin 17 receptor A [K05164]
IL17RC (137480763): interleukin 17 receptor C [K05166]
IL18RAP (137468539): interleukin 18 receptor accessory protein [K05174]
IL6 (137484853): interleukin 6 [K05405]
LIF (137485007): leukemia inhibitory factor [K05419]
CNTF (137476306): ciliary neurotrophic factor [K05420]
LEP (137474923): leptin [K05424]
137473245: interleukin 12B [K05425]
IL12B (137482836): interleukin 12B [K05425]
IL7 (137471746): interleukin 7 [K05431]
IL15 (137472705): interleukin 15 [K05433]
PRL (137471749): prolactin [K05439]
IL10 (137462708): interleukin 10 [K05443]
IL22 (137474987): interleukin 22 [K05445]
IL26 (137474986): interleukin 26 [K05446]
CSF1 (137462843): macrophage colony-stimulating factor 1 [K05453]
TNFSF11 (137469485): tumor necrosis factor ligand superfamily member 11 [K05473]
TNFSF13B (137469643): tumor necrosis factor ligand superfamily member 13B [K05476]
TNFSF15 (137486306): tumor necrosis factor ligand superfamily member 15 [K05478]
EDA (137482378): ectodysplasin-A [K05480]
IL18 (137462182): interleukin 18 [K05482]
IL17B (137482833): interleukin 17B [K05490]
IL17C (137481218): interleukin 17C [K05491]
137471963: interleukin 17F [K05494]
BMP3 (137472759): bone morphogenetic protein 3 [K05496]
MSTN (137477387): growth differentiation factor 8 [K05497]
INHA (137477051): inhibin, alpha [K05500]
GDF2 (137478046): growth differentiation factor 2 [K05503]
GDF15 (137462964): growth differentiation factor 15 [K05504]
137481316: C-X3-C motif chemokine 1 [K05508]
CCL28 (137465529): C-C motif chemokine 28 [K05513]
CD4 (137469263): T-cell surface glycoprotein CD4 [K06454]
137472782: interleukin-8 isoform X1 [K10030]
137472833: C-X-C motif chemokine 13 [K10032]
CXCL14 (137483026): C-X-C motif chemokine 14 [K10033]
137485533: C-C motif chemokine 5 [K12499]
TGFB2 (137471372): transforming growth factor beta-2 [K13376]
TGFB3 (137475469): transforming growth factor beta-3 [K13377]
ACVR1B (137486962): activin receptor type-1B [K13567; EC 2.7.11.30]
ACVR1C (137476742): activin receptor type-1C [K13568; EC 2.7.11.30]
BMPR1B (137472461): bone morphogenetic protein receptor type-1B [K13578; EC 2.7.11.30]
ACVRL1 (137486967): activin receptor-like kinase 1 [K13594; EC 2.7.11.30]
ACVR2B (137463812): activin receptor type-2B [K13596; EC 2.7.11.30]
BMP6 (137478945): bone morphogenetic protein 6 [K16620]
BMP7 (137484296): bone morphogenetic protein 7 [K16621]
137462464: bone morphogenetic protein 8 [K16622]
GDF6 (137470789): growth differentiation factor 6 [K20012]
GDF7 (137471993): growth differentiation factor 7 [K20013]
137478061: bone morphogenetic protein 2-like [K21283]
IL16 (137481853): interleukin 16 [K22628]
IL34 (137481269): interleukin-34 [K22633]
137462674: interleukin 20 [K22667]
GDF9 (137483264): growth differentiation factor 9 [K22673]
GDF10 (137478049): growth differentiation factor 10 [K22674]
GDF11 (137465697): growth differentiation factor 11 [K22679]
137486987: inhibin beta C chain [K22688]
EBI3 (137463212): interleukin 27 subunit beta [K24476]
RELL1 (137473118): RELT-like protein [K26541]
RELL2 (137482882): RELT-like protein [K26541]
